Pathway: Glycerophospholipid metabolism - Natronobacterium lacisalsi
KEGG pathway hlc00564
Organism: Natronobacterium lacisalsi (Prokaryotes > Archaea > Methanobacteriota > Natronobacterium)
Genes are placed on KEGG's reference pathway by orthology. The organism may not use every step.
Class: Metabolism > Lipid metabolism

[Phosphatidylcholine (PC) biosynthesis, PE => PC (module M00091, complete in this genome)]
Step 1: Phosphatidylethanolamine => Phosphatidyl-N-methylethanolamine. S-Adenosyl-L-methionine + Phosphatidylethanolamine <=> S-Adenosyl-L-homocysteine + Phosphatidyl-N-methylethanolamine (R02056, EC 2.1.1.17). Catalysed by phosphatidylethanolamine/phosphatidyl-N-methylethanolamine N-methyltransferase: CHINAEXTREME16970.
Step 2: Phosphatidyl-N-methylethanolamine => Phosphatidyl-N-dimethylethanolamine. S-Adenosyl-L-methionine + Phosphatidyl-N-methylethanolamine <=> S-Adenosyl-L-homocysteine + Phosphatidyl-N-dimethylethanolamine (R03424, EC 2.1.1.71). Catalysed by phosphatidylethanolamine/phosphatidyl-N-methylethanolamine N-methyltransferase: CHINAEXTREME16970.
Step 3: Phosphatidyl-N-dimethylethanolamine => Phosphatidylcholine. S-Adenosyl-L-methionine + Phosphatidyl-N-dimethylethanolamine <=> S-Adenosyl-L-homocysteine + Phosphatidylcholine (R01320, EC 2.1.1.71). Catalysed by phosphatidylethanolamine/phosphatidyl-N-methylethanolamine N-methyltransferase: CHINAEXTREME16970.

[Further reactions]
* Phosphatidylserine => Phosphatidylethanolamine. Phosphatidylserine <=> Phosphatidylethanolamine + CO2 (R02055, EC 4.1.1.65). Catalysed by phosphatidylserine decarboxylase: CHINAEXTREME17970.
* sn-Glycero-3-phosphocholine => sn-Glycerol 3-phosphate + Choline. sn-Glycero-3-phosphocholine + H2O <=> Choline + sn-Glycerol 3-phosphate (R01030, EC 3.1.4.46). Catalysed by glycerophosphoryl diester phosphodiesterase: CHINAEXTREME01110, CHINAEXTREME07390, CHINAEXTREME09110, CHINAEXTREME17855.
* Glycerone phosphate => sn-Glycerol 1-phosphate. sn-Glycerol 1-phosphate + NAD+ <=> Glycerone phosphate + NADH + H+ (R05679, EC 1.1.1.261). Catalysed by glycerol-1-phosphate dehydrogenase [NAD(P)+]: CHINAEXTREME00100.
* sn-Glycerol 1-phosphate => 3-(O-Geranylgeranyl)-sn-glycerol 1-phosphate. Geranylgeranyl diphosphate + sn-Glycerol 1-phosphate <=> Diphosphate + 3-(O-Geranylgeranyl)-sn-glycerol 1-phosphate (R04158, EC 2.5.1.41). Catalysed by phosphoglycerol geranylgeranyltransferase: CHINAEXTREME00365, CHINAEXTREME09750.
* 3-(O-Geranylgeranyl)-sn-glycerol 1-phosphate => 2,3-Bis-(O-geranylgeranyl)-sn-glycerol 1-phosphate. Geranylgeranyl diphosphate + 3-(O-Geranylgeranyl)-sn-glycerol 1-phosphate <=> Diphosphate + 2,3-Bis-(O-geranylgeranyl)-sn-glycerol 1-phosphate (R04520, EC 2.5.1.42). Catalysed by geranylgeranylglycerol-phosphate geranylgeranyltransferase: CHINAEXTREME17425.
* 2,3-Bis-(O-geranylgeranyl)-sn-glycerol 1-phosphate => CDP-2,3-bis-(O-geranylgeranyl)-sn-glycerol. CTP + 2,3-Bis-(O-geranylgeranyl)-sn-glycerol 1-phosphate <=> Diphosphate + CDP-2,3-bis-(O-geranylgeranyl)-sn-glycerol (R08966, EC 2.7.7.67). Catalysed by CDP-2,3-bis-(O-geranylgeranyl)-sn-glycerol synthase: CHINAEXTREME09215.
* CDP-2,3-bis-(O-geranylgeranyl)-sn-glycerol => 2,3-Bis-(O-geranylgeranyl)-sn-glycero-1-phospho-L-serine. CDP-2,3-bis-(O-geranylgeranyl)-sn-glycerol + L-Serine <=> CMP + 2,3-Bis-(O-geranylgeranyl)-sn-glycero-1-phospho-L-serine (R10255, EC 2.7.8.38). Catalysed by archaetidylserine synthase: CHINAEXTREME16935.
* 2,3-Bis-(O-geranylgeranyl)-sn-glycerol 1-phosphate => 2,3-Bis-(O-phytanyl)-sn-glycerol 1-phosphate. 2,3-Bis-(O-phytanyl)-sn-glycerol 1-phosphate + 8 NAD+ <=> 2,3-Bis-(O-geranylgeranyl)-sn-glycerol 1-phosphate + 8 NADH + 8 H+ (R10325, EC 1.3.1.101). Catalysed by digeranylgeranylglycerophospholipid reductase: CHINAEXTREME19570, CHINAEXTREME15935.
* 2,3-Bis-(O-geranylgeranyl)-sn-glycerol 1-phosphate => 2,3-Bis-(O-phytanyl)-sn-glycerol 1-phosphate. 2,3-Bis-(O-phytanyl)-sn-glycerol 1-phosphate + 8 NADP+ <=> 2,3-Bis-(O-geranylgeranyl)-sn-glycerol 1-phosphate + 8 NADPH + 8 H+ (R10326, EC 1.3.1.101). Catalysed by digeranylgeranylglycerophospholipid reductase: CHINAEXTREME19570, CHINAEXTREME15935.
* 2,3-Bis-(O-geranylgeranyl)-sn-glycerol 1-phosphate => 2,3-Bis-(O-phytanyl)-sn-glycerol 1-phosphate. 2,3-Bis-(O-phytanyl)-sn-glycerol 1-phosphate + Acceptor <=> 2,3-Bis-(O-geranylgeranyl)-sn-glycerol 1-phosphate + Reduced acceptor (R10331, EC 1.3.7.11). Catalysed by digeranylgeranylglycerophospholipid reductase: CHINAEXTREME19570, CHINAEXTREME15935.
* Glycerone phosphate => sn-Glycerol 1-phosphate. sn-Glycerol 1-phosphate + NADP+ <=> Glycerone phosphate + NADPH + H+ (R05680, EC 1.1.1.261). Catalysed by glycerol-1-phosphate dehydrogenase [NAD(P)+]: CHINAEXTREME00100.
* sn-Glycerol 3-phosphate <=> Glycerone phosphate. sn-Glycerol 3-phosphate + FAD <=> Glycerone phosphate + FADH2 (R00848, EC 1.1.5.3). Catalysed by glycerol-3-phosphate dehydrogenase: CHINAEXTREME11765, CHINAEXTREME09075; glycerol-3-phosphate dehydrogenase subunit B: CHINAEXTREME09070; glycerol-3-phosphate dehydrogenase subunit C: CHINAEXTREME09065.
* sn-Glycero-3-phosphoethanolamine => Ethanolamine + sn-Glycerol 3-phosphate. sn-Glycero-3-phosphoethanolamine + H2O <=> Ethanolamine + sn-Glycerol 3-phosphate (R01470, EC 3.1.4.46). Catalysed by glycerophosphoryl diester phosphodiesterase: CHINAEXTREME01110, CHINAEXTREME07390, CHINAEXTREME09110, CHINAEXTREME17855.
* Phosphatidylglycerol => Cardiolipin. 2 Phosphatidylglycerol <=> Cardiolipin + Glycerol (R07390, EC 2.7.8.-). Catalysed by cardiolipin synthase A/B: CHINAEXTREME16920.

[Modules complete in this genome]
* Phosphatidylcholine (PC) biosynthesis, PE => PC (M00091)
